L-methionine biosynthesis via salvage pathway in Clostridium bovifaecis

Class: Amino-acid biosynthesis. Proteins placed by automatic annotation (unreviewed entries).

Sub-pathway: L-methionine from S-methyl-5-thio-alpha-D-ribose 1-phosphate
Step 1 of 6: S-methyl-5-thioribose-1-phosphate isomerase (EC 5.3.1.23). Genes: mtnA (GOM49_03970, A0A6I6EW22)
  5-(methylsulfanyl)-alpha-D-ribose 1-phosphate = 5-(methylsulfanyl)-D-ribulose 1-phosphate [RHEA:19989]

Not placed at a step:
Other members. Genes: GOM49_08500 (A0A6I6EVZ8)
